Organism: Pacificimonas flava. Proteins placed by automatic annotation (unreviewed entries).

Sub-pathway: L-serine from 3-phospho-D-glycerate
Step 1 of 3: phosphoglycerate dehydrogenase (EC 1.1.1.95); 2-oxoglutarate reductase (EC 1.1.1.399). Genes: C725_1100 (M2T9F9), B5C34_02330 (A0A219B8V0)
  (2R)-3-phosphoglycerate + NAD(+) = 3-phosphooxypyruvate + NADH + H(+) [RHEA:12641]
  (R)-2-hydroxyglutarate + NAD(+) = 2-oxoglutarate + NADH + H(+) [RHEA:49612]
Step 2 of 3: phosphoserine transaminase (EC 2.6.1.52). Genes: C725_1101 (M2SCU7), B5C34_02335 (A0A219B8Z2)
  O-phospho-L-serine + 2-oxoglutarate = 3-phosphooxypyruvate + L-glutamate [RHEA:14329]
Step 3 of 3: phosphoserine phosphatase (EC 3.1.3.3). Genes: C725_2651 (M2S9D2), B5C34_13160 (A0A219B827)
  O-phospho-L-serine + H2O = L-serine + phosphate [RHEA:21208]
  O-phospho-D-serine + H2O = D-serine + phosphate [RHEA:24873]

Pathway: L-serine biosynthesis (amino-acid biosynthesis) in Pacificimonas flava.
